One subsystem of 1202713.3 (emmamglass/ProbioticsAndWomensHealth), a genome-scale metabolic model of Paenalcaligenes suwonensis: 6 reactions and 9 genes.
The model file names no subsystems; reactions are grouped by the subsystem or pathway that their identifiers have in BiGG, VMH, KEGG or MetaCyc, so a group may be only a fragment of its pathway.
Identifiers like psyy:DLE54_04955 are KEGG genes, often of other species, which seem to stand in for this genome's matching genes.

reaction | equation | compartment | EC | gene rule | PMID
Dtdp-Glucose 4,6-Dehydratase | dTDPglucose -> dTDP-4-oxo-6-deoxy-D-glucose + H2O | cytosol | 4.2.1.46 | psyy:DLE54_04955 | -
dTDP-4-dehydro-6-deoxy-D-glucose 3,5-epimerase | dTDP-4-oxo-6-deoxy-D-glucose <-> dTDP-4-oxo-L-rhamnose | cytosol | 5.1.3.13 | pset:THL1_617 | -
Dtdp-4-Dehydrorhamnose Reductase | dTDP-4-oxo-L-rhamnose + NADPH + H+ <-> dTDP-rhamnose + NADP | cytosol | 1.1.1.133 | pbor:BSF38_05172 or palc:A0T30_15070 | -
Myo-Inositol-1(Or 4)-Monophosphatase | Inositol 3-phosphate + H2O -> Phosphate + L-Inositol | cytosol | 3.1.3.25 | pus:CKA81_09655 or afa:UZ73_05810 | -
ATP:streptomycin 6-phosphotransferase | Streptomycin + ATP <-> Streptomycin 6-phosphate + ADP + H+ | cytosol | 2.7.1.72 | esl:O3K_00460 | -
Hexokinase | D-Glucose + ATP <-> ADP + H+ + D-glucose-6-phosphate | cytosol | 2.7.1.1, 2.7.1.2 | pbh:AAW51_3022 or masw:AM586_23275 | -

Subsystem: Streptomycin biosynthesis